Type VII secretion system in Polymorphospora rubra NBRC 101157

Genome GCF_018324255.1 (Actinomycetota); 2 of 11 orthologous groups present.

- EccB, Type VII secretion system protein EccB (COG6049): Prubr_RS10590 (WP_212824443.1, 463 aa), Prubr_RS21230 (WP_212816660.1, 451 aa), Prubr_RS27825 (WP_212817853.1, 461 aa)
- EccC, Type VII secretion system protein EccC (COG6062): Prubr_RS14495 (WP_212825731.1, 1315 aa), Prubr_RS21220 (WP_212816658.1, 1318 aa), Prubr_RS27835 (WP_212817854.1, 1316 aa)
Not found in this genome: EccA (COG1223), EccE (COG6050), EspE (COG6052), EspF (COG6053), EspG (COG6054), EspH (COG6055), EspJ (COG6056), EspK (COG6057), EssA (COG6051)
